A KEGG organism pathway
Organism: Terrisporobacter glycolicus (Prokaryotes > Bacteria > Clostridia > Terrisporobacter)
Genes are placed on KEGG's reference pathway by orthology. The organism may not use every step.
Only part of this genome's gene assignments is listed here.

Genes
htpG (L0P85_17370): molecular chaperone HtpG [K04079]

Name of this pathway: Protein processing in endoplasmic reticulum - Terrisporobacter glycolicus
KEGG pathway tgc04141
Class: Genetic Information Processing > Folding, sorting and degradation
